MapMan bin: Cell cycle organisation > DNA replication > initiation > auxiliary factor (CDC45)
Species: Capsicum annuum
Database: MapMan bin assignment (PLAZA 5.0)
Identifier: 13.2.2.1
Parent bin: Cell cycle organisation > DNA replication > initiation

Genes assigned to this bin (3):
- CAN.G257.5
- CAN.G186.62
- CAN.G128.1
